Chaperonin-mediated protein folding

Organism: Sus scrofa
Source: Reactome R-SSC-390466; GO: protein folding (GO:0006457)

Inferred computationally, by protein orthology, from the curated human pathway; names of forms and residue numbers follow that pathway's proteins.

PMID: 11580265, 15519848, 11868281, 18708324, 12697815, 12354605, 10753735, 9630229

Parent pathway: Protein folding
Sub-pathways:
- Association of TriC/CCT with target proteins during biosynthesis
- Cooperation of PDCL (PhLP1) and TRiC/CCT in G-protein beta folding

Genes (sub-pathways included) (39): CCT2, CCT3, CCT4, CCT5, CCT6A, CCT6B, CCT7, CCT8, CSNK2A1, CSNK2A2, GNA11, GNA14, GNAQ, GNB1, GNB2, GNB3, GNB4, GNB5, GNG10, GNG11, GNG12, GNG13, GNG2, GNG3, GNG4, GNG5, GNG7, GNG8, GNGT1, LOC100621431, LOC110255211, LY6G5B, PDCL, RGS11, RGS6, RGS7, RGS9, SPHK1, TCP1